Pathway: Peptidoglycan biosynthesis - Mycolicibacterium duvalii
KEGG pathway mdu00550
Organism: Mycolicibacterium duvalii (Prokaryotes > Bacteria > Actinomycetota > Mycolicibacterium)
Derived from the reference map by orthology, which does not show that the pathway is active here.
Only part of this genome's gene assignments is listed here.
Class: Metabolism > Glycan biosynthesis and metabolism

Peptidoglycan is a macromolecule made of long aminosugar strands cross-linked by short peptides. It forms the cell wall in bacteria surrounding the cytoplasmic membrane. The glycan strands are typically comprised of repeating N-acetylglucosamine (GlcNAc) and N-acetylmuramic acid (MurNAc) disaccharides. Each MurNAc is linked to a peptide of three to five amino acid residues. Disaccharide subunits are first assembled on the cytoplasmic side of the bacterial membrane on a polyisoprenoid anchor (lipid I and II). Polymerization of disaccharide subunits by transglycosylases and cross-linking of glycan strands by transpeptidases occur on the other side of the membrane. Bacterial cell wall biosynthesis inhibitors form a major class of antibiotics.

## Reactions
- UDP-N-acetyl-alpha-D-glucosamine => UDP-N-acetyl-3-(1-carboxyvinyl)-D-glucosamine. Phosphoenolpyruvate + UDP-N-acetyl-alpha-D-glucosamine <=> UDP-N-acetyl-3-(1-carboxyvinyl)-D-glucosamine + Orthophosphate (R00660, EC 2.5.1.7). Catalysed by UDP-N-acetylglucosamine 1-carboxyvinyltransferase: murA (MDUV_03440).
- UDP-N-acetyl-3-(1-carboxyvinyl)-D-glucosamine => UDP-N-acetylmuramate. UDP-N-acetylmuramate + NAD+ <=> UDP-N-acetyl-3-(1-carboxyvinyl)-D-glucosamine + NADH + H+ (R03191, EC 1.3.1.98). Catalysed by UDP-N-acetylmuramate dehydrogenase: murB (MDUV_37470).
- UDP-N-acetylmuramate => UDP-N-acetylmuramoyl-L-alanine. ATP + UDP-N-acetylmuramate + L-Alanine <=> ADP + Orthophosphate + UDP-N-acetylmuramoyl-L-alanine (R03193, EC 6.3.2.8). Catalysed by UDP-N-acetylmuramate--alanine ligase: murC (MDUV_09100).
- UDP-N-acetylmuramoyl-L-alanine => UDP-N-acetylmuramoyl-L-alanyl-D-glutamate. ATP + UDP-N-acetylmuramoyl-L-alanine + D-Glutamate <=> ADP + Orthophosphate + UDP-N-acetylmuramoyl-L-alanyl-D-glutamate (R02783, EC 6.3.2.9). Catalysed by UDP-N-acetylmuramoylalanine--D-glutamate ligase: murD (MDUV_09070).
- UDP-N-acetylmuramoyl-L-alanyl-gamma-D-glutamyl-L-lysine + D-Alanyl-D-alanine => UDPMurNAc(oyl-L-Ala-D-gamma-Glu-L-Lys-D-Ala-D-Ala). ATP + UDP-N-acetylmuramoyl-L-alanyl-gamma-D-glutamyl-L-lysine + D-Alanyl-D-alanine <=> ADP + Orthophosphate + UDPMurNAc(oyl-L-Ala-D-gamma-Glu-L-Lys-D-Ala-D-Ala) (R04573, EC 6.3.2.10). Catalysed by UDP-N-acetylmuramoyl-tripeptide--D-alanyl-D-alanine ligase: murF (MDUV_09050).
- UDPMurNAc(oyl-L-Ala-D-gamma-Glu-L-Lys-D-Ala-D-Ala) + di-trans,poly-cis-Undecaprenyl phosphate => MurAc(oyl-L-Ala-D-gamma-Glu-L-Lys-D-Ala-D-Ala)-diphospho-undecaprenol. UDPMurNAc(oyl-L-Ala-D-gamma-Glu-L-Lys-D-Ala-D-Ala) + di-trans,poly-cis-Undecaprenyl phosphate <=> UMP + MurAc(oyl-L-Ala-D-gamma-Glu-L-Lys-D-Ala-D-Ala)-diphospho-undecaprenol (R05629, EC 2.7.8.13). Catalysed by phospho-N-acetylmuramoyl-pentapeptide-transferase: mraY (MDUV_09060).
- MurAc(oyl-L-Ala-D-gamma-Glu-L-Lys-D-Ala-D-Ala)-diphospho-undecaprenol => Undecaprenyl-diphospho-N-acetylmuramoyl-(N-acetylglucosamine)-L-alanyl-gamma-D-glutamyl-L-lysyl-D-alanyl-D-alanine. MurAc(oyl-L-Ala-D-gamma-Glu-L-Lys-D-Ala-D-Ala)-diphospho-undecaprenol + UDP-N-acetyl-alpha-D-glucosamine <=> Undecaprenyl-diphospho-N-acetylmuramoyl-(N-acetylglucosamine)-L-alanyl-gamma-D-glutamyl-L-lysyl-D-alanyl-D-alanine + UDP (R05662, EC 2.4.1.227). Catalysed by UDP-N-acetylglucosamine--N-acetylmuramyl-(pentapeptide) pyrophosphoryl-undecaprenol N-acetylglucosamine transferase: murG (MDUV_09090).
- Undecaprenyl-diphospho-N-acetylmuramoyl-(N-acetylglucosamine)-L-alanyl-gamma-D-glutamyl-L-lysyl-D-alanyl-D-alanine => Undecaprenyl-diphospho-N-acetylmuramoyl-(N-acetylglucosamine)-L-alanyl-D-isoglutaminyl-L-lysyl-D-alanyl-D-alanine. ATP + Undecaprenyl-diphospho-N-acetylmuramoyl-(N-acetylglucosamine)-L-alanyl-gamma-D-glutamyl-L-lysyl-D-alanyl-D-alanine + Ammonia <=> ADP + Orthophosphate + Undecaprenyl-diphospho-N-acetylmuramoyl-(N-acetylglucosamine)-L-alanyl-D-isoglutaminyl-L-lysyl-D-alanyl-D-alanine (R05030, EC 6.3.5.13). Catalysed by lipid II isoglutaminyl synthase (glutamine-hydrolysing): MDUV_47250; lipid II isoglutaminyl synthase (glutamine-hydrolysing): MDUV_47260.
- UDP-N-acetylmuramoyl-L-alanyl-D-glutamate => UDP-N-acetylmuramoyl-L-alanyl-gamma-D-glutamyl-meso-2,6-diaminopimelate. ATP + UDP-N-acetylmuramoyl-L-alanyl-D-glutamate + meso-2,6-Diaminoheptanedioate <=> ADP + Orthophosphate + UDP-N-acetylmuramoyl-L-alanyl-gamma-D-glutamyl-meso-2,6-diaminopimelate (R02788, EC 6.3.2.13). Catalysed by UDP-N-acetylmuramoyl-L-alanyl-D-glutamate--2,6-diaminopimelate ligase: murE (MDUV_09040).
- UDP-N-acetylmuramoyl-L-alanyl-gamma-D-glutamyl-meso-2,6-diaminopimelate + D-Alanyl-D-alanine => UDP-N-acetylmuramoyl-L-alanyl-D-glutamyl-6-carboxy-L-lysyl-D-alanyl-D-alanine. ATP + UDP-N-acetylmuramoyl-L-alanyl-gamma-D-glutamyl-meso-2,6-diaminopimelate + D-Alanyl-D-alanine <=> ADP + Orthophosphate + UDP-N-acetylmuramoyl-L-alanyl-D-glutamyl-6-carboxy-L-lysyl-D-alanyl-D-alanine (R04617, EC 6.3.2.10). Catalysed by UDP-N-acetylmuramoyl-tripeptide--D-alanyl-D-alanine ligase: murF.
- UDP-N-acetylmuramoyl-L-alanyl-D-glutamyl-6-carboxy-L-lysyl-D-alanyl-D-alanine + di-trans,poly-cis-Undecaprenyl phosphate => Undecaprenyl-diphospho-N-acetylmuramoyl-L-alanyl-D-glutamyl-meso-2,6-diaminopimeloyl-D-alanyl-D-alanine. UDP-N-acetylmuramoyl-L-alanyl-D-glutamyl-6-carboxy-L-lysyl-D-alanyl-D-alanine + di-trans,poly-cis-Undecaprenyl phosphate <=> UMP + Undecaprenyl-diphospho-N-acetylmuramoyl-L-alanyl-D-glutamyl-meso-2,6-diaminopimeloyl-D-alanyl-D-alanine (R05630, EC 2.7.8.13). Catalysed by phospho-N-acetylmuramoyl-pentapeptide-transferase: mraY.
- Undecaprenyl-diphospho-N-acetylmuramoyl-L-alanyl-D-glutamyl-meso-2,6-diaminopimeloyl-D-alanyl-D-alanine => Undecaprenyl-diphospho-N-acetylmuramoyl-(N-acetylglucosamine)-L-alanyl-D-glutamyl-meso-2,6-diaminopimeloyl-D-alanyl-D-alanine. Undecaprenyl-diphospho-N-acetylmuramoyl-L-alanyl-D-glutamyl-meso-2,6-diaminopimeloyl-D-alanyl-D-alanine + UDP-N-acetyl-alpha-D-glucosamine <=> Undecaprenyl-diphospho-N-acetylmuramoyl-(N-acetylglucosamine)-L-alanyl-D-glutamyl-meso-2,6-diaminopimeloyl-D-alanyl-D-alanine + UDP (R05032, EC 2.4.1.227). Catalysed by UDP-N-acetylglucosamine--N-acetylmuramyl-(pentapeptide) pyrophosphoryl-undecaprenol N-acetylglucosamine transferase: murG.
- UDP-N-acetyl-3-(1-carboxyvinyl)-D-glucosamine => UDP-N-acetylmuramate. UDP-N-acetylmuramate + NADP+ <=> UDP-N-acetyl-3-(1-carboxyvinyl)-D-glucosamine + NADPH + H+ (R03192, EC 1.3.1.98). Catalysed by UDP-N-acetylmuramate dehydrogenase: murB.
- D-Alanine <=> D-Alanyl-D-alanine. ATP + 2 D-Alanine <=> ADP + Orthophosphate + D-Alanyl-D-alanine (R01150, EC 6.3.2.4). Catalysed by D-alanine-D-alanine ligase: ddl (MDUV_23830).
- di-trans,poly-cis-Undecaprenyl diphosphate => di-trans,poly-cis-Undecaprenyl phosphate. di-trans,poly-cis-Undecaprenyl diphosphate + H2O <=> di-trans,poly-cis-Undecaprenyl phosphate + Orthophosphate (R05627, EC 3.6.1.27). Catalysed by undecaprenyl-diphosphatase: uppP (MDUV_09330).

## Other genes on the map
- pbpB (MDUV_09030): cell division protein FtsI (penicillin-binding protein 3) [K03587; EC 3.4.16.4]
- ftsW (MDUV_09080): cell division protein FtsW [K03588; EC 2.4.99.28]
- pbpA (MDUV_42410): penicillin-binding protein A [K05364]
- dacB (MDUV_48440): serine-type D-Ala-D-Ala carboxypeptidase/endopeptidase (penicillin-binding protein 4) [K07259; EC 3.4.16.4, 3.4.21.-]
